# Virion - Lassa virus and SFTS virus - Acinonyx jubatus (cheetah)
KEGG pathway aju03273
Organism: Acinonyx jubatus (cheetah) (Eukaryotes > Animals > Mammals > Carnivora)
The steps and any description are KEGG's general ones. This genome's genes are matched to them by orthology.
Class: Genetic Information Processing > Information processing in viruses

## Genes
* DAG1 (106979243): dystroglycan 1 [K06265]
* TFRC (106987467): transferrin receptor protein 1 [K06503]
* LAMP2 (106986117): lysosome-associated membrane glycoprotein 2 isoform X2 [K06528]
* LAMP1 (106986702): lysosome-associated membrane glycoprotein 1 [K06528]
* 106970819: CD209 antigen-like protein E [K06563]
* NRP2 (106976708): neuropilin-2 isoform X2 [K06819]
* MYH11 (106970470): myosin-11 isoform X2 [K10352]
* MYH10 (106972518): myosin-10 isoform X1 [K10352]
* MYH9 (106981034): myosin-9 [K10352]
* MYH14 (106983127): myosin-14 isoform X2 [K10352]
* PCDH1 (106967246): protocadherin-1 isoform X1 [K16498]
* PCDH11X (106968293): LOW QUALITY PROTEIN: protocadherin-11 X-linked [K16498]
* PCDH9 (106970601): protocadherin-9 isoform X1 [K16498]
* PCDH20 (106974522): protocadherin-20 [K16498]
* PCDH7 (106983355): protocadherin-7 isoform X11 [K16498]
